Vreelandella venusta Hven4
==========================

Carbohydrate-active enzymes of this genome, by CAZy family (locus or protein name [GenBank protein]).
Taxonomy ID: 44935
Lineage: cellular organisms; Bacteria; Pseudomonadati; Pseudomonadota; Gammaproteobacteria; Oceanospirillales; Halomonadaceae; Vreelandella
Glycoside Hydrolases (GH) in 16 proteins; GlycosylTransferases (GT) in 36 proteins; Carbohydrate Esterases (CE) in 2 proteins; Carbohydrate-Binding Modules (CBM) in 4 proteins

GH3
  L0519_08085 (NagZ) [WAM57157.1]
GH13
  L0519_06770 [WAM56910.1]
  L0519_06740 [WAM56904.1]
  L0519_12165 [WAM54481.1]
GH20
  L0519_05110 [WAM56604.1]
GH23
  L0519_14840 (MltF) [WAM54974.1]
  L0519_11165 [WAM54296.1]
GH23+CBM50
  L0519_08540 [WAM57240.1]
GH73
  L0519_00415 (FlgJ) [WAM55722.1]
GH103
  L0519_12495 [WAM54545.1]
  L0519_07540 (MltB) [WAM57053.1]
GH104
  L0519_09275 (fragment) [WAM57525.1]
GH186
  L0519_04645 [WAM56518.1]
GHnc
  L0519_15970 [WAM55187.1]
  L0519_10670 (MltG) [WAM54201.1]
  L0519_07545 [WAM57054.1]
GT1
  L0519_02235 [WAM56060.1]
GT2
  L0519_11840 (fragment) [WAM54420.1]
  L0519_09715 [WAM54022.1]
  L0519_00055 [WAM55659.1]
  L0519_03400 [WAM56282.1]
  L0519_04640 (MdoH) [WAM56517.1]
  L0519_02635 [WAM56132.1]
  L0519_09730 [WAM54024.1]
  L0519_11820 [WAM54416.1]
GT2+GT2
  L0519_11830 [WAM54418.1]
GT4
  L0519_04610 [WAM56513.1]
  L0519_01155 [WAM55859.1]
  L0519_11880 (fragment) [WAM57547.1]
  L0519_09500 [WAM57417.1]
  L0519_12695 [WAM54582.1]
  L0519_09735 [WAM54025.1]
  L0519_12275 [WAM54503.1]
  L0519_12305 [WAM54509.1]
  L0519_00060 (fragment) [WAM55660.1]
  L0519_05070 [WAM56597.1]
  L0519_11885 (fragment) [WAM54427.1]
GT4+GT4
  L0519_12295 [WAM54507.1]
GT9
  L0519_00075 [WAM55663.1]
  L0519_00045 (WaaF) [WAM55657.1]
GT19
  L0519_02535 (LpxB) [WAM57481.1]
GT28
  L0519_10860 (MurG) [WAM54238.1]
GT30
  L0519_00085 (WaaA) [WAM55665.1]
GT32
  L0519_12245 [WAM54497.1]
GT51
  L0519_13745 (MtgA) [WAM54778.1]
  L0519_03305 [WAM56263.1]
GT81
  L0519_12220 [WAM54492.1]
GT107+GT107
  L0519_11725 [WAM54399.1]
GT119
  L0519_07535 (RodA) [WAM57052.1]
  L0519_10865 (FtsW) [WAM54239.1]
GT121
  L0519_09805 [WAM54039.1]
  L0519_12250 [WAM54498.1]
CE9
  L0519_05085 (NagA) [WAM56599.1]
CE11
  L0519_10830 (LpxC) [WAM54233.1]
CBM50
  L0519_11245 [WAM57537.1]
  L0519_13885 [WAM54805.1]
CBM50+CBM50
  L0519_09130 [WAM57523.1]